One subsystem of SRR22360838_bin.6 (ParkinsonLab/Chicken_microbiome), a genome-scale metabolic model of Candidatus Ureaplasma intestinipullorum: 8 reactions and 4 genes.
The model file names no subsystems; reactions are grouped by the subsystem or pathway that their identifiers have in BiGG, VMH, KEGG or MetaCyc, so a group may be only a fragment of its pathway.

reaction | equation | compartment | EC | gene rule | PMID
2-phospho-D-glycerate hydro-lyase (phosphoenolpyruvate-forming) | 2-Phospho-D-glycerate <=> H2O + Phosphoenolpyruvate | cytosol | 4.2.1.11 | k141_3095_20703_19462 | -
D-fructose-1,6-bisphosphate D-glyceraldehyde-3-phosphate-lyase (glycerone-phosphate-forming) | D-fructose-1,6-bisphosphate <=> Glyceraldehyde3-phosphate + Glycerone-phosphate | cytosol | 4.1.2.13, 4.1.2.7 | k141_5684_9122_8277 | -
Sedoheptulose 1,7-bisphosphate D-glyceraldehyde-3-phosphate-lyase | Sedoheptulose 1,7-bisphosphate <=> D-Erythrose4-phosphate + Glycerone-phosphate | cytosol | 4.1.2.13, 4.1.2.7 | k141_5684_9122_8277 | -
D-Fructose 1-phosphate D-glyceraldehyde-3-phosphate-lyase | D-fructose-1-phosphate <=> Glycerone-phosphate + D-Glyceraldehyde | cytosol | 4.1.2.13, 4.1.2.7 | k141_5684_9122_8277 | -
beta-D-fructose-1,6-bisphosphate D-glyceraldehyde-3-phosphate-lyase (glycerone-phosphate-forming) | 1,6-di-O-phosphonato-beta-D-fructofuranose <=> Glyceraldehyde3-phosphate + Glycerone-phosphate | cytosol | 4.1.2.13, 4.1.2.7 | k141_5684_9122_8277 | -
2-Phospho-D-glycerate 2,3-phosphomutase | 2-Phospho-D-glycerate <=> 3-Phosphoglycerate | cytosol | 5.4.2.12 | k141_3095_23453_21969 | -
ATP:3-phospho-D-glycerate 1-phosphotransferase | ATP + 3-Phosphoglycerate <=> ADP + 1,3-Bisphospho-D-glycerate | cytosol | 2.7.2.3 | k141_15521_7615_8829 | -
3-Phospho-D-erythronate hydro-lyase | 3-Phospho-D-erythronate <=> H2O + Phosphoenol-4-deoxy-3-tetrulosonate | cytosol | 4.2.1.11 | k141_3095_20703_19462 | -

Genes: k141_3095_20703_19462, k141_5684_9122_8277, k141_15521_7615_8829, k141_3095_23453_21969

Subsystem: glycolysis III (from glucose)